EMBL GEMs Chryseobacterium piperi CTM: Lysine metabolism
Organism: Chryseobacterium piperi CTM
16 reactions and 8 genes.
The model file names no subsystems; reactions are grouped by the subsystem or pathway that their identifiers have in BiGG, VMH, KEGG or MetaCyc, so a group may be only a fragment of its pathway.

- L-Lysine + O2 → CO2 + H+ + H2O + 5-Aminopentanamide in the cytosol. Lysine oxygenase (EC 1.13.12.2), no gene assigned.
- H2O + 5-Aminopentanamide → 5-Aminopentanoate + Ammonia in the cytosol. APENTAMAH (EC 3.5.1.30), encoded by WP_034685417.1.
- 2-Oxoglutarate + 5-Aminopentanoate ⇌ L-Glutamate + 5-Oxopentanoate in the cytosol. 5-aminopentanoate:2-oxoglutarate aminotransferase (EC 2.6.1.48), no gene assigned.
- L-Glutamate + 2 Oxoadipate ⇌ 2-Oxoglutarate + L 2 Aminoadipate in the cytosol. 2 aminoadipate transaminase (EC 2.6.1.39), no gene assigned.
- H2O + NAD+ + 5-Oxopentanoate → 2 H+ + NADH + Glutarate in the cytosol. Glutarate-semialdehyde:NAD+ oxidoreductase (EC 1.2.1.20), encoded by WP_034681179.1 or WP_034683426.1.
- ATP + CoA + Glutarate → ADP + Phosphate + Glutaryl-CoA in the cytosol. Glutaryl-CoA synthetase (EC 6.2.1.6), encoded by WP_034682639.1.
- FAD + H+ + Glutaryl-CoA → Crotonoyl-CoA + CO2 + FADH2 in the cytosol. Glutaryl-CoA dehydrogenase (citosol) (EC 1.3.99.7), encoded by WP_034682916.1.
- L-Lysine ⇌ D-Lysine in the cytosol. Lysine racemase (EC 5.1.1.9), no gene assigned.
- Pyruvate + D-Lysine ⇌ D-Alanine + 6-Amino-2-oxohexanoate in the cytosol. D Lysinepyruvate aminotransferase, no gene assigned.
- 6-Amino-2-oxohexanoate ⇌ H2O + Delta1-Piperideine-2-carboxylate in the cytosol. PPD2CSPp spontaneous cyclization reaction, no gene assigned.
- H+ + NADPH + Delta1-Piperideine-2-carboxylate → NADP+ + L-Pipecolate in the cytosol. L PipecolateNADP 2 oxidoreductase (EC 1.5.1.21), no gene assigned.
- O2 + L-Pipecolate → H+ + Hydrogen peroxide + 2,3,4,5-Tetrahydropyridine-2-carboxylate in the cytosol. L Pipecolateoxygen 1 6 oxidoreductase (EC 1.5.3.7), no gene assigned.
- H+ + H2O + 2,3,4,5-Tetrahydropyridine-2-carboxylate ⇌ L 2 Aminoadipate 6 semialdehyde in the cytosol. AAPSAS (EC 1.2.1.31, 1.4.1.18), no gene assigned.
- H2O + NAD+ + L 2 Aminoadipate 6 semialdehyde → 2 H+ + NADH + L 2 Aminoadipate in the cytosol. L-aminoadipate-semialdehyde dehydrogenase (NADH) (EC 1.2.1.31), encoded by WP_034687779.1.
- H+ + 2 Oxoadipate + Lipoamide → CO2 + S-Glutaryldihydrolipoamide in the cytosol. 2 Oxoadipatelipoamde 2 oxidoreductase decarboxylating and acceptor succinylating (EC 1.2.4.2), encoded by WP_034681784.1.
- CoA + S-Glutaryldihydrolipoamide → Dihydrolipoamide + Glutaryl-CoA in the cytosol. Glutaryl CoAdihydrolipoamide S succinyltransferase (EC 2.3.1.61), encoded by WP_034681787.1.

Genes: WP_034687779.1, WP_034685417.1, WP_034682639.1, WP_034681787.1, WP_034682916.1, WP_034681784.1, WP_034681179.1, WP_034683426.1